Protoporphyrin-IX biosynthesis in Algoriphagus aquimarinus

Class: Porphyrin-containing compound metabolism. Proteins placed by automatic annotation (unreviewed entries).

Sub-pathway: 5-aminolevulinate from L-glutamyl-tRNA(Glu)
Step 1 of 2: glutamyl-tRNA reductase (EC 1.2.1.70). Genes: hemA (SAMN04489723_1035, A0A1I0X5X0)
  (S)-4-amino-5-oxopentanoate + tRNA(Glu) + NADP(+) = L-glutamyl-tRNA(Glu) + NADPH + H(+) [RHEA:12344]
Step 2 of 2: glutamate-1-semialdehyde 2,1-aminomutase (EC 5.4.3.8). Genes: hemL (SAMN04489723_11045, A0A1I1AZ32)
  (S)-4-amino-5-oxopentanoate = 5-aminolevulinate [RHEA:14265]

Sub-pathway: coproporphyrinogen-III from 5-aminolevulinate
Step 1 of 4: porphobilinogen synthase (EC 4.2.1.24). Genes: SAMN04489723_12211 (A0A1I1C3I7)
  2 5-aminolevulinate = porphobilinogen + 2 H2O + H(+) [RHEA:24064]
Step 4 of 4: uroporphyrinogen decarboxylase (EC 4.1.1.37). Genes: hemE (SAMN04489723_12219, A0A1I1C8P4)
  uroporphyrinogen III + 4 H(+) = coproporphyrinogen III + 4 CO2 [RHEA:19865]

Sub-pathway: protoporphyrinogen-IX from coproporphyrinogen-III (AdoMet route)
Step 1 of 1: coproporphyrinogen dehydrogenase (EC 1.3.98.3). Genes: SAMN04489723_11684 (A0A1I1BRT1)
  coproporphyrinogen III + 2 S-adenosyl-L-methionine = protoporphyrinogen IX + 2 5'-deoxyadenosine + 2 L-methionine + 2 CO2 [RHEA:15425]

Sub-pathway: protoporphyrin-IX from protoporphyrinogen-IX
Step 1 of 1. Genes: SAMN04489723_10542 (A0A1I0YWC3)
  protoporphyrinogen IX + 3 A = protoporphyrin IX + 3 AH2 [RHEA:62000]
